# Coenzyme metabolism > iron-sulfur cluster assembly machinery > cytosolic CIA system > assembly phase

Organism: Triticum dicoccoides
Source: MapMan bin assignment (PLAZA 5.0)

Coenzyme metabolism > iron-sulfur cluster assembly machinery > cytosolic CIA system > assembly phase > electron donor complex (7):
TRIDC6AG022260, TRIDC5AG019250, TRIDC2BG084700, LOC119268925, LOC119350459, LOC119357084, TRIDC3BG046890

Coenzyme metabolism > iron-sulfur cluster assembly machinery > cytosolic CIA system > assembly phase > scaffold protein (NBP35) (6):
LOC119364678, TRIDC6AG032790, TRIDC7BG038700, TRIDC7BG038640, TRIDC2AG049810, TRIDC6BG039340

Identifier: 7.11.3.1
Parent bin: Coenzyme metabolism > iron-sulfur cluster assembly machinery > cytosolic CIA system
Child terms with annotated genes: Coenzyme metabolism > iron-sulfur cluster assembly machinery > cytosolic CIA system > assembly phase > electron donor complex (7); Coenzyme metabolism > iron-sulfur cluster assembly machinery > cytosolic CIA system > assembly phase > scaffold protein (NBP35) (6)
